Organism: Pseudomonas floridensis. Proteins placed by automatic annotation (unreviewed entries).

Member: preQ1 synthase (EC 1.7.1.13). Genes: queF (BZK31_24390, A0A1X0N060)
  7-aminomethyl-7-carbaguanine + 2 NADP(+) = 7-cyano-7-carbaguanine + 2 NADPH + 3 H(+) [RHEA:13409]
Member: tRNA-guanosine(34) preQ1 transglycosylase (EC 2.4.2.29). Genes: tgt (BZK31_12000, A0A1X0N6D7)
  7-aminomethyl-7-carbaguanine + guanosine(34) in tRNA = 7-aminomethyl-7-carbaguanosine(34) in tRNA + guanine [RHEA:24104]
Member: S-adenosylmethionine:tRNA ribosyltransferase-isomerase (EC 2.4.99.17). Genes: queA (BZK31_12005, A0A1X0N6S2)
  7-aminomethyl-7-carbaguanosine(34) in tRNA + S-adenosyl-L-methionine = epoxyqueuosine(34) in tRNA + adenine + L-methionine + 2 H(+) [RHEA:32155]
Member: epoxyqueuosine reductase (EC 1.17.99.6). Genes: queG (BZK31_01595, A0A1X0NC25)
  epoxyqueuosine(34) in tRNA + AH2 = queuosine(34) in tRNA + A + H2O [RHEA:32159]

Pathway: tRNA-queuosine biosynthesis (trna modification) in Pseudomonas floridensis.
